Glycolysis / Gluconeogenesis - Rhizobium esperanzae
KEGG pathway rez00010
Organism: Rhizobium esperanzae (Prokaryotes > Bacteria > Alphaproteobacteria > Rhizobium)
The steps and any description are KEGG's general ones. This genome's genes are matched to them by orthology.
Class: Metabolism > Carbohydrate metabolism

Glycolysis is the process of converting glucose into pyruvate and generating small amounts of ATP (energy) and NADH (reducing power). It is a central pathway that produces important precursor metabolites: six-carbon compounds of glucose-6P and fructose-6P and three-carbon compounds of glycerone-P, glyceraldehyde-3P, glycerate-3P, phosphoenolpyruvate, and pyruvate. Acetyl-CoA, another important precursor metabolite, is produced by oxidative decarboxylation of pyruvate. When the enzyme genes of this pathway are examined in completely sequenced genomes, the reaction steps of three-carbon compounds from glycerone-P to pyruvate form a conserved core module, which is found in almost all organisms and which sometimes contains operon structures in bacterial genomes. Gluconeogenesis is a synthesis pathway of glucose from noncarbohydrate precursors. It is essentially a reversal of glycolysis with minor variations of alternative paths.

Glycolysis, core module involving three-carbon compounds (module M00002, complete in this genome)
(1) Glycerone phosphate <=> D-Glyceraldehyde 3-phosphate. D-Glyceraldehyde 3-phosphate <=> Glycerone phosphate (R01015, EC 5.3.1.1). Catalysed by triosephosphate isomerase (TIM): tpiA-1 (AMJ99_CH02316).
(2) D-Glyceraldehyde 3-phosphate <=> 3-Phospho-D-glyceroyl phosphate. D-Glyceraldehyde 3-phosphate + Orthophosphate + NAD+ <=> 3-Phospho-D-glyceroyl phosphate + NADH + H+ (R01061, EC 1.2.1.12). Catalysed by glyceraldehyde 3-phosphate dehydrogenase (phosphorylating): gap (AMJ99_CH03769).
(3) 3-Phospho-D-glyceroyl phosphate <=> 3-Phospho-D-glycerate. ATP + 3-Phospho-D-glycerate <=> ADP + 3-Phospho-D-glyceroyl phosphate (R01512, EC 2.7.2.3). Catalysed by phosphoglycerate kinase: pgk (AMJ99_CH03773).
(4) 3-Phospho-D-glycerate <=> 2-Phospho-D-glycerate. 2-Phospho-D-glycerate <=> 3-Phospho-D-glycerate (R01518, EC 5.4.2.11). Catalysed by 2,3-bisphosphoglycerate-dependent phosphoglycerate mutase: gpmA-1 (AMJ99_CH00175), AMJ99_CH02488, gpmA-2 (AMJ99_PB00156).
(5) 2-Phospho-D-glycerate <=> Phosphoenolpyruvate. 2-Phospho-D-glycerate <=> Phosphoenolpyruvate + H2O (R00658, EC 4.2.1.11). Catalysed by enolase 1/2/3: eno (AMJ99_CH02072).
(6) Phosphoenolpyruvate => Pyruvate. ATP + Pyruvate <=> ADP + Phosphoenolpyruvate (R00200, EC 2.7.1.40). Catalysed by pyruvate kinase: AMJ99_CH03819.

Pyruvate oxidation, pyruvate => acetyl-CoA (module M00307, complete in this genome)
(1) Pyruvate + Thiamin diphosphate => 2-(alpha-Hydroxyethyl)thiamine diphosphate. Pyruvate + Thiamin diphosphate <=> 2-(alpha-Hydroxyethyl)thiamine diphosphate + CO2 (R00014, EC 1.2.4.1). Catalysed by pyruvate dehydrogenase E1 component subunit alpha: pdhA (AMJ99_CH02074); pyruvate dehydrogenase E1 component subunit beta: pdhB (AMJ99_CH02075).
(2) 2-(alpha-Hydroxyethyl)thiamine diphosphate + Enzyme N6-(lipoyl)lysine <=> [Dihydrolipoyllysine-residue acetyltransferase] S-acetyldihydrolipoyllysine + Thiamin diphosphate (R03270, EC 1.2.4.1). Catalysed by pyruvate dehydrogenase E1 component subunit alpha: pdhA; pyruvate dehydrogenase E1 component subunit beta: pdhB.
(3) [Dihydrolipoyllysine-residue acetyltransferase] S-acetyldihydrolipoyllysine <=> Acetyl-CoA + Enzyme N6-(dihydrolipoyl)lysine. Acetyl-CoA + Enzyme N6-(dihydrolipoyl)lysine <=> CoA + [Dihydrolipoyllysine-residue acetyltransferase] S-acetyldihydrolipoyllysine (R02569, EC 2.3.1.12). Catalysed by pyruvate dehydrogenase E2 component (dihydrolipoyllysine-residue acetyltransferase): pdhC (AMJ99_CH02076).
- Alternative to steps 1-3: Pyruvate => Acetyl-CoA. Pyruvate + CoA + NAD+ <=> Acetyl-CoA + CO2 + NADH + H+ (R00209, EC 1.2.1.104). Catalysed by pyruvate dehydrogenase E1 component subunit alpha: pdhA; pyruvate dehydrogenase E1 component subunit beta: pdhB; dihydrolipoyl dehydrogenase: AMJ99_CH04160, lpdA (AMJ99_CH02079), lpdV (AMJ99_PA00091); pyruvate dehydrogenase E2 component (dihydrolipoyllysine-residue acetyltransferase): pdhC.
(4) Enzyme N6-(dihydrolipoyl)lysine <=> Enzyme N6-(lipoyl)lysine. Enzyme N6-(dihydrolipoyl)lysine + NAD+ <=> Enzyme N6-(lipoyl)lysine + NADH + H+ (R07618, EC 1.8.1.4). Catalysed by dihydrolipoyl dehydrogenase: AMJ99_CH04160, lpdA, lpdV.

Glycolysis (Embden-Meyerhof pathway), glucose => pyruvate (module M00001, partly present)
(1) alpha-D-Glucose => alpha-D-Glucose 6-phosphate. ATP + alpha-D-Glucose <=> ADP + alpha-D-Glucose 6-phosphate (R01786, EC 2.7.1.2). Catalysed by glucokinase: glk (AMJ99_CH00178).
(2) alpha-D-Glucose 6-phosphate <=> D-Fructose 6-phosphate (R13199, EC 5.3.1.9). Catalysed by glucose-6-phosphate isomerase: pgi (AMJ99_CH00493).
(3) D-Fructose 6-phosphate => D-Fructose 1,6-bisphosphate. Reaction R00756 or R05805. No gene is listed for this step.
(4) D-Fructose 1,6-bisphosphate <=> Glycerone phosphate + D-Glyceraldehyde 3-phosphate (R01068, EC 4.1.2.13). Catalysed by fructose-bisphosphate aldolase, class I: AMJ99_CH03774.
(5) Glycerone phosphate <=> D-Glyceraldehyde 3-phosphate. Reaction R01015 (tpiA-1), as in step 1 of module M00002.
(6) D-Glyceraldehyde 3-phosphate <=> 3-Phospho-D-glyceroyl phosphate. Reaction R01061 (gap), as in step 2 of module M00002.
(7) 3-Phospho-D-glyceroyl phosphate <=> 3-Phospho-D-glycerate. Reaction R01512 (pgk), as in step 3 of module M00002.
(8) 3-Phospho-D-glycerate <=> 2-Phospho-D-glycerate. Reaction R01518 (gpmA-1, AMJ99_CH02488, gpmA-2), as in step 4 of module M00002.
(9) 2-Phospho-D-glycerate <=> Phosphoenolpyruvate. Reaction R00658 (eno), as in step 5 of module M00002.
(10) Phosphoenolpyruvate => Pyruvate. Reaction R00200 (AMJ99_CH03819), as in step 6 of module M00002.

Further reactions
- Oxaloacetate => Phosphoenolpyruvate. ATP + Oxaloacetate <=> ADP + Phosphoenolpyruvate + CO2 (R00341, EC 4.1.1.49). Catalysed by phosphoenolpyruvate carboxykinase (ATP): pckA (AMJ99_CH00037).
- alpha-D-Glucose <=> beta-D-Glucose (R01602, EC 5.1.3.3). Catalysed by aldose 1-epimerase: AMJ99_PD00586, AMJ99_CH03979, galM (AMJ99_CH04312).
- beta-D-Glucose => beta-D-Glucose 6-phosphate. ATP + beta-D-Glucose <=> ADP + beta-D-Glucose 6-phosphate (R01600, EC 2.7.1.2). Catalysed by glucokinase: glk.
- alpha-D-Glucose 6-phosphate <=> beta-D-Glucose 6-phosphate (R02739, EC 5.3.1.9). Catalysed by glucose-6-phosphate isomerase: pgi.
- alpha-D-Glucose 6-phosphate <=> beta-D-Fructose 6-phosphate (R02740, EC 5.3.1.9). Catalysed by glucose-6-phosphate isomerase: pgi.
- D-Fructose 6-phosphate <=> D-Fructose 1,6-bisphosphate. Diphosphate + D-Fructose 6-phosphate <=> Orthophosphate + D-Fructose 1,6-bisphosphate (R00764, EC 2.7.1.90). Catalysed by diphosphate-dependent phosphofructokinase: AMJ99_CH03028.
- Pyruvate <=> Phosphoenolpyruvate. ATP + Pyruvate + Orthophosphate <=> AMP + Phosphoenolpyruvate + Diphosphate (R00206, EC 2.7.9.1). Catalysed by pyruvate, orthophosphate dikinase: ppdK (AMJ99_CH01020).
- Acetate => Acetyl-CoA. ATP + Acetate + CoA <=> AMP + Diphosphate + Acetyl-CoA (R00235, EC 6.2.1.1). Catalysed by acetyl-CoA synthetase: AMJ99_CH04046, acsA (AMJ99_CH04396).
- Acetaldehyde <=> Acetate. Acetaldehyde + NAD+ + H2O <=> Acetate + NADH + H+ (R00710, EC 1.2.1.3). Catalysed by aldehyde dehydrogenase (NAD+): AMJ99_PD00437, AMJ99_PD00461.
- Acetaldehyde <=> Acetate. Acetaldehyde + NADP+ + H2O <=> Acetate + NADPH + H+ (R00711, EC 1.2.1.-). Catalysed by aldehyde dehydrogenase: AMJ99_CH04010.
- Ethanol <=> Acetaldehyde. Ethanol + NADP+ <=> Acetaldehyde + NADPH + H+ (R00746, EC 1.1.1.2). Catalysed by alcohol dehydrogenase (NADP+): adhC (AMJ99_CH02919).
- Ethanol <=> Acetaldehyde. Ethanol + NAD+ <=> Acetaldehyde + NADH + H+ (R00754, EC 1.1.1.1). Catalysed by S-(hydroxymethyl)glutathione dehydrogenase / alcohol dehydrogenase: adhI-1 (AMJ99_CH02358), adhI-2 (AMJ99_PD00479); alcohol dehydrogenase, propanol-preferring: AMJ99_PB00040, adhA-1 (AMJ99_CH00631).
- D-Glucose 1-phosphate <=> alpha-D-Glucose 6-phosphate (R00959, EC 5.4.2.2). Catalysed by phosphoglucomutase: pgm (AMJ99_CH03876).

Modules complete in this genome
- Glycolysis, core module involving three-carbon compounds (M00002)
- Pyruvate oxidation, pyruvate => acetyl-CoA (M00307)
